Organism: Vanilla planifolia
Source: MapMan bin assignment (PLAZA 5.0)

Genes assigned to this bin (6):
HPP92_009153, HPP92_014467, HPP92_024397, HPP92_024398, HPP92_025580, HPP92_025595

MapMan bin: Multi-process regulation > Programmed Cell Death (PCD) system > vacuole-mediated cell death > cysteine proteinase (VPE)
Identifier: 27.2.4.1
Parent bin: Multi-process regulation > Programmed Cell Death (PCD) system > vacuole-mediated cell death
